Organism: Flavisolibacter ginsenosidimutans. Proteins placed by automatic annotation (unreviewed entries).

Sub-pathway: glutaryl-CoA from L-lysine
Step 6 of 6: dihydrolipoyllysine-residue succinyltransferase (EC 2.3.1.61). Genes: odhB (FSB75_07660, A0A5B8UH83)
  N(6)-[(R)-dihydrolipoyl]-L-lysyl-[protein] + succinyl-CoA = N(6)-[(R)-S(8)-succinyldihydrolipoyl]-L-lysyl-[protein] + CoA [RHEA:15213]

Pathway: L-lysine degradation via saccharopine pathway (amino-acid degradation) in Flavisolibacter ginsenosidimutans.
